Exchange and demand reactions in Blastopirellula marina DSM 3645
Subsystem of EMBL GEMs Blastopirellula marina DSM 3645, a genome-scale metabolic model of Blastopirellula marina DSM 3645. It holds 127 reactions.

Boundary reactions, extracellular space, both ways: (S)-Propane-1,2-diol; D-Glucose; H2O; H+; 3,4-Dihydroxybenzoate; L-Leucine; 3 Hydroxyphenylacetic acid; 3-Methylbutanoic acid; 4-Hydroxybenzaldehyde; 4-Hydroxybenzoate; L-Alanine; Chloride; L-alanine-D-glutamate-meso-2,6-diaminoheptanedioate-D-alanine; 5-Methylthio-D-ribose; L-Arabinose; Acetaldehyde; Acetate; Choline; Phosphate; Ammonium; L-Malate; D-Alanine; L-Glutamine; Glycine; Cys-Gly; D Arabinose; Fe3+; L-Lysine; Ornithine; L-Phenylalanine; Arsenite; Arsenate; Potassium; L-Proline; Methanol; Butanol; Butyrate (n-C4:0); Benzaldehyde; Benzoate; Calcium; Cellulose (n=6 repeating units); Choline sulfate; N,N'-diacetylchitobiose; Citrate; Magnesium; Mn2+; Co2+; Zinc; Formate; Oxalate; CO2; Cu2+; Cu+; O2; L-Glutamate; Cytidine; 2-Dehydro-3-deoxy-D-gluconate; Dimethyl sulfide; Dimethyl sulfoxide; D-Serine; D-Galacturonate; Ethanolamine; Ethanol; H2; Fe2+; D-Fructose; D-Glucose 1-phosphate; Sn-Glycero-3-phosphoethanolamine; Alpha-D-Galactose 1-phosphate; D-Galactose; D-Galactonate; D Galactarate; D-Galactarate; Galactitol; Reduced glutathione; D-Gluconate; D-Glucuronate; D-Glyceraldehyde; Glycerol; 4-Amino-4-deoxy-L-arabinose modified core oligosaccharide lipid A (G. metallireducens, variant 2); Guanine; Hydrogen sulfide; Protoheme; Hexanesulfonate; 4-Hydroxyphenylacetate; Hypoxanthine; Taurine; Isobutyrate; L-Isoleucine; Myo-Inositol; KDO(2)-lipid IV(A); L-Lactate; Maltoheptaose; D-Mannose; Melibiose; Molybdate; Undecaprenyl-diphospho-N-acetylmuramoyl-(N-acetylglucosamine)-L-ala-D-glu-meso-2,6-diaminopimeloyl-D-ala-D-ala; Undecaprenyl diphosphate; Nitrite; Nitrate; Undecaprenyl diphosphate galactose-rhamnose-mannose-abequose-acetyl; Phenylacetic acid; Phthiocerol dimycocerosate A (Mtb); (R)-Pantothenate; Propionate (n-C3:0); Putrescine; Pyruvate; Sulfate; Urate; L-Valine; Raffinose; Ribitol; Spermidine; Urea; D-Sorbitol; Sulfite; Sulfur; Toluene; Thiosulfate; Undecaprenyl phosphate; Vanillin; D-Xylose.

Boundary reactions, cytosol, leaves the system: P-Cresol; 4-Hydroxy-benzyl alcohol; 5'-deoxyribose; Bis-molybdopterin guanine dinucleotide; Lipoate (protein bound).